# Protein biosynthesis > ribosome biogenesis > rRNA biosynthesis > post-transcriptional rRNA modification > methylation > rRNA guanosine methyltransferase (RID2/Bud23/WBSCR22)

Organism: Tripterygium wilfordii
Source: MapMan bin assignment (PLAZA 5.0)

Genes assigned to this bin (2):
- TWI36G0301
- TWI75G1515

Identifier: 17.1.1.2.1.4
Parent bin: Protein biosynthesis > ribosome biogenesis > rRNA biosynthesis > post-transcriptional rRNA modification > methylation
